EMBL GEMs Cyclobacterium lianum CGMCC 1 6102: Aromatic Compound degradation
Organism: Cyclobacterium lianum CGMCC 1 6102
6 reactions and 3 genes.
The model file names no subsystems; reactions are grouped by the subsystem or pathway that their identifiers have in BiGG, VMH, KEGG or MetaCyc, so a group may be only a fragment of its pathway.

1. Benzaldehyde dehydrogenase, EC 1.2.1.29
   H2O + NAD+ + Benzaldehyde → 2 H+ + NADH + Benzoate  (cytosol)
   Genes: WP_073097545.1

2. Benzoate CoA ligase, EC 6.2.1.25
   ATP + CoA + 4 H+ + Benzoate → AMP + Diphosphate + Benzoyl-CoA  (cytosol)
   Genes: WP_073097729.1

3. Succinyl:benzoate CoA transferase
   4 H+ + Succinyl-CoA + Benzoate ⇌ Succinate + Benzoyl-CoA  (cytosol)
   Genes: WP_073098025.1

4. Succinyl:4-hydroxybenzoate CoA transferase
   4-Hydroxybenzoate + Succinyl-CoA ⇌ Succinate + 4 hydroxybenoyl CoA  (cytosol)
   Genes: WP_073098025.1

5. VNDH 2, EC 1.2.1.64
   H2O + NAD+ + 4-Hydroxybenzaldehyde → 4-Hydroxybenzoate + 2 H+ + NADH  (cytosol)
   Genes: WP_073097545.1

6. 4-hydroxybenzoate--coenzyme A ligase, EC 6.2.1.27
   4-Hydroxybenzoate + ATP + CoA → AMP + Diphosphate + 4 hydroxybenoyl CoA  (cytosol)
   Genes: WP_073097729.1

Genes: WP_073097729.1, WP_073097545.1, WP_073098025.1